A pathway in Rattus norvegicus.

Steps of the pathway (the order is not curated; it follows the arrows of the diagram):
1. Ca²⁺ is linked to Ca²⁺
2. Ca²⁺ -> PRKCA
3. Ca²⁺ -> Calm1
4. PRKCA is linked to Prkca [vesicle]
5. Prkca [vesicle] -> Creb1 [vesicle]
6. Creb1 [vesicle] drives transcription or translation of (Bdnf, Ncam1, PRL (Prl7c1), Bcl2, Ngf, Ccnd2)
7. (Bdnf, Ncam1, PRL (Prl7c1), Bcl2, Ngf, Ccnd2) -> Adult hippocampal neurogenesis
8. (Bdnf, Ncam1, PRL (Prl7c1), Bcl2, Ngf, Ccnd2) -> Memory cognition(spatial memory, recognition memory, fear memory, pattern discrimination)
9. Calm1 -> (Camkk1, Camkk2)
10. Calm1 -> (Camk2a, Camk2b)
11. (Camkk1, Camkk2) -> Camk4
12. Camk4 -> Hnrnpl
13. Camk4 -> CAMK4 [vesicle]
14. Hnrnpl -> Ppargc1a
15. Ppargc1a -> Regulation of calcium homeostasis in neuronal cells. Influences brain development
16. CAMK4 [vesicle] -> Creb1 [vesicle]
17. (Camk2a, Camk2b) => Regulation of multiple postsynaptic and presynaptic proteins through phosphorylation (e.g. neurotransmitter synthesis, cytoskeletal regulation, calcium channel regulation)
18. Thyroxine (T4) -> Thyroxine (T4)
19. Thyroxine (T4) => Triiodothyronine (T3) (catalysed by Dio2)
20. Triiodothyronine (T3) -> Nrxn1:Nrxn2:Nrxn3 complex
21. Triiodothyronine (T3) -> Syt2
22. Triiodothyronine (T3) -> Syt12
23. Triiodothyronine (T3) -> (Camkk1, Camkk2)
24. Nrxn1:Nrxn2:Nrxn3 complex -> Ca²⁺ dependent synaptic remodeling
25. Syt2 -> Ca²⁺ dependent synaptic remodeling
26. Syt12 -> Ca²⁺ dependent synaptic remodeling
27. Cytokines Growth factors -> Mapk14
28. Cytokines Growth factors -> Mapk1
29. Mapk14 -> Rps6ka5 [vesicle]
30. Rps6ka5 [vesicle] -> Creb1 [vesicle]
31. Mapk1 -> Rps6ka1
32. Rps6ka1 -> Rps6ka1 [vesicle]
33. Rps6ka1 [vesicle] -> Creb1 [vesicle]
34. TrkB -> Mapk1
35. ATP -> cAMP
36. cAMP -> PRKCA

Also drawn, without a connecting line: Drd1; AMPA; NMDA; Voltage-gated Ca²⁺ channel; K⁺; Na⁺; Ca²⁺

Gene products (27): Drd1, Prkca, Creb1, Calm1, Camk2a, Camk2b, Camkk1, Camkk2, Camk4, Mapk14, Mapk1, Rps6ka1, Rps6ka5, Dio2, Nrxn1, Nrxn2, Nrxn3, Syt2, Syt12, Bdnf, Ncam1, Prl7c1, Bcl2, Ngf, Ccnd2, Hnrnpl, Ppargc1a

Small molecules: ATP, Ca²⁺, Thyroxine (T4), cAMP, Na⁺, K⁺, Triiodothyronine (T3)

This is the pathway: Hippocampal synaptogenesis and neurogenesis
Rattus norvegicus pathway, WikiPathways WP5231
This pathway was inferred from Homo sapiens pathway WP5231.gpml (WP5231_r140112) with a 90.0% conversion rate.
Classified as: signaling pathway; hippocampal neuron; signaling pathway pertinent to development; regulatory pathway; synaptic differentiation pathway

Cognitive function and the consolidation of memory through hippocampal synaptogenesis and neurogenesis and the role of thyroxine.

Diagram labels: CaMKK; CaMKII; Ca²⁺ dependent expression of neurogenic genes; Hippocampal neuron
Literature for components:
- Nrxn1: PMID 34082683
- Nrxn2: PMID 34082683
- Nrxn3: PMID 34082683
- Syt2: PMID 34082683
- Syt12: PMID 34082683
- Hnrnpl: PMID 27939430
- Ppargc1a: PMID 27939430
References:
- Krebs J (2017) Implications of the thyroid hormone on neuronal development with special emphasis on the calmodulin-kinase IV pathway. Biochim Biophys Acta Mol Cell Res. PMID 27939430
- Ortega-Martínez S (2015) A new perspective on the role of the CREB family of transcription factors in memory consolidation via adult hippocampal neurogenesis. Front Mol Neurosci. PMID 26379491
- Krebs J (2021) The Influence of Thyroid Hormone on Ca2+Signaling Pathways During Embryonal Development. Curr Top Med Chem. PMID 34082683